Pathway: Inositol phosphate metabolism - Methylosinus sporium
KEGG pathway mspr00562
Organism: Methylosinus sporium (Prokaryotes > Bacteria > Alphaproteobacteria > Methylosinus)
Derived from the reference map by orthology, which does not show that the pathway is active here.
Only part of this genome's gene assignments is listed here.
Class: Metabolism > Carbohydrate metabolism

## Reactions
Glycerone phosphate => D-Glyceraldehyde 3-phosphate. D-Glyceraldehyde 3-phosphate <=> Glycerone phosphate (R01015, EC 5.3.1.1). Catalysed by triosephosphate isomerase (TIM): tpiA (MSP5_000738).
